MapMan bin: Protein homeostasis > proteolysis > serine-type peptidase activities > S8-class protease (subtilisin) families > protease (SBT1)
Species: Utricularia gibba
Database: MapMan bin assignment (PLAZA 5.0)
Identifier: 19.4.2.1.1
Parent bin: Protein homeostasis > proteolysis > serine-type peptidase activities > S8-class protease (subtilisin) families

Genes assigned to this bin (2):
- unitig_749.g14043
- unitig_60.g25796
